Nutrient uptake > phosphorus assimilation > phosphate signalling
Davidia involucrata, MapMan bin assignment (PLAZA 5.0)

Identifier: 25.3.1
Parent bin: Nutrient uptake > phosphorus assimilation
Child terms with annotated genes: Nutrient uptake > phosphorus assimilation > phosphate signalling > transcription factor (PHR1) (3); Nutrient uptake > phosphorus assimilation > phosphate signalling > regulatory protein (SPX) (8)

Nutrient uptake > phosphorus assimilation > phosphate signalling > transcription factor (PHR1) (3):
Dinv29592, Dinv05277, Dinv16390

Nutrient uptake > phosphorus assimilation > phosphate signalling > regulatory protein (SPX) (8):
Dinv15949, Dinv18247, Dinv30588, Dinv33779, Dinv36523, Dinv38109, Dinv41507, Dinv44117
